Organism: Paracoccus halophilus. Proteins placed by automatic annotation (unreviewed entries).

Sub-pathway: glutaryl-CoA from L-lysine
Step 6 of 6: dihydrolipoyllysine-residue succinyltransferase (EC 2.3.1.61). Genes: IT41_00940 (A0A099F970)
  N(6)-[(R)-dihydrolipoyl]-L-lysyl-[protein] + succinyl-CoA = N(6)-[(R)-S(8)-succinyldihydrolipoyl]-L-lysyl-[protein] + CoA [RHEA:15213]

Pathway: L-lysine degradation via saccharopine pathway (amino-acid degradation) in Paracoccus halophilus.
